Starch and sucrose metabolism - Persicobacter psychrovividus
KEGG pathway ppsv00500
Organism: Persicobacter psychrovividus (Prokaryotes > Bacteria > Bacteroidota > Persicobacter)
Derived from the reference map by orthology, which does not show that the pathway is active here.
Class: Metabolism > Carbohydrate metabolism

[Glycogen degradation, glycogen => glucose-6P (module M00855, complete in this genome)]
Step 1: Starch => D-Glucose 1-phosphate. Starch + Orthophosphate <=> Amylose + D-Glucose 1-phosphate (R02111, EC 2.4.1.1). Catalysed by glycogen phosphorylase: PEPS_26250; 4-alpha-glucanotransferase: PEPS_22580; pullulanase: PEPS_24900.
Step 2: D-Glucose 1-phosphate <=> D-Glucose 6-phosphate (R08639, EC 5.4.2.2). Catalysed by phosphoglucomutase: PEPS_08700.

[Trehalose biosynthesis, D-glucose-1P => trehalose (module M00565, partly present)]
Step 1: D-Glucose 1-phosphate => ADP-glucose. Reaction R00948. No gene is listed for this step.
Step 2: ADP-glucose => Amylose. ADP-glucose + Amylose <=> ADP + Amylose (R02421, EC 2.4.1.21). Catalysed by starch synthase: PEPS_25370.
Step 3: Amylose <=> Starch (R02110, EC 2.4.1.18). Catalysed by 1,4-alpha-glucan branching enzyme: glgB (PEPS_26050).
Step 4: Starch => Maltodextrin. Starch + n H2O <=> (n+1) Maltodextrin (R11261, EC 3.2.1.68). Catalysed by isoamylase: glgX-1 (PEPS_21610).
Step 5: Maltodextrin <=> 1-alpha-D-[(1->4)-alpha-D-Glucosyl](n-1)-alpha-D-glucopyranoside. Reaction R01824. No gene is listed for this step.
Step 6: 1-alpha-D-[(1->4)-alpha-D-Glucosyl](n-1)-alpha-D-glucopyranoside => alpha,alpha-Trehalose. Reaction R11256. No gene is listed for this step.

[Further reactions]
* D-Glucose 1-phosphate => CDP-glucose. CTP + D-Glucose 1-phosphate <=> Diphosphate + CDP-glucose (R00956, EC 2.7.7.33). Catalysed by glucose-1-phosphate cytidylyltransferase: PEPS_38380.
* D-Glucose => D-Glucose 6-phosphate. ATP + D-Glucose <=> ADP + D-Glucose 6-phosphate (R00299, EC 2.7.1.2). Catalysed by glucokinase: glcK (PEPS_09940), glkA2 (PEPS_28420), PEPS_30800, PEPS_34820, PEPS_35130, PEPS_39660.
* alpha,alpha-Trehalose => D-Glucose. alpha,alpha-Trehalose + H2O <=> 2 D-Glucose (R00010, EC 3.2.1.28). Catalysed by alpha,alpha-trehalase: PEPS_12930.
* beta-D-Glucose 1-phosphate <=> D-Glucose 6-phosphate (R11310, EC 5.4.2.6). Catalysed by beta-phosphoglucomutase: pgmB2 (PEPS_09910).
* D-Glucose 6-phosphate <=> D-Fructose 6-phosphate (R00771, EC 5.3.1.9). Catalysed by glucose-6-phosphate isomerase: pgi (PEPS_15850); glucose-6-phosphate isomerase, archaeal: PEPS_28400, PEPS_28430.
* UDP-glucose + D-Glucose 6-phosphate => alpha,alpha'-Trehalose 6-phosphate. UDP-glucose + alpha-D-Glucose 6-phosphate <=> UDP + alpha,alpha'-Trehalose 6-phosphate (R02737, EC 2.4.1.15). Catalysed by trehalose 6-phosphate synthase/phosphatase: PEPS_18210.
* alpha,alpha'-Trehalose 6-phosphate => D-Glucose + D-Glucose 6-phosphate. H2O + alpha,alpha'-Trehalose 6-phosphate <=> D-Glucose + D-Glucose 6-phosphate (R00837, EC 3.2.1.93). Catalysed by trehalose-6-phosphate hydrolase: PEPS_42510.
* alpha,alpha'-Trehalose 6-phosphate => alpha,alpha-Trehalose. alpha,alpha'-Trehalose 6-phosphate + H2O <=> alpha,alpha-Trehalose + Orthophosphate (R02778, EC 3.1.3.12). Catalysed by trehalose 6-phosphate synthase/phosphatase: PEPS_18210.
* Cellobiose => D-Glucose. Cellobiose + H2O <=> 2 D-Glucose (R00306, EC 3.2.1.21). Catalysed by beta-glucosidase: PEPS_13650, PEPS_29400, xloA_1 (PEPS_30930), PEPS_30980, xloA_2 (PEPS_34590), PEPS_34660, PEPS_35170, PEPS_35440, PEPS_41030, PEPS_41800, PEPS_42160, xloA_3 (PEPS_45210), PEPS_45300, PEPS_45440.
* Cellodextrin => Cellobiose + D-Glucose. Cellodextrin + (n-2) H2O <=> (n-2) D-Glucose + Cellobiose (R02887, EC 3.2.1.21). Catalysed by beta-glucosidase: PEPS_13650, PEPS_29400, xloA_1, PEPS_30980, xloA_2, PEPS_34660, PEPS_35170, PEPS_35440, PEPS_41030, PEPS_41800, PEPS_42160, xloA_3, PEPS_45300, PEPS_45440.
* Starch => D-Glucose. Starch + H2O <=> D-Glucose + Starch (R01790, EC 3.2.1.3). Catalysed by glucan 1,4-alpha-glucosidase: PEPS_41810.
* Starch <=> Dextrin + Maltose (R02112, EC 3.2.1.1). Catalysed by alpha-amylase: PEPS_31870.
* Maltose => D-Glucose. Maltose + H2O <=> 2 D-Glucose (R00028, EC 3.2.1.20). Catalysed by alpha-glucosidase: PEPS_28650, PEPS_30940, PEPS_38370, PEPS_41660, PEPS_42860, PEPS_43310, PEPS_45930.
* Maltose => D-Glucose + beta-D-Glucose 1-phosphate. Maltose + Orthophosphate <=> D-Glucose + beta-D-Glucose 1-phosphate (R01555, EC 2.4.1.8). Catalysed by maltose phosphorylase: PEPS_09920.
* Maltose => D-Glucose + Amylose. Amylose + n D-Glucose <=> n Maltose (R05196, EC 2.4.1.25). Catalysed by 4-alpha-glucanotransferase: PEPS_22580.
* Dextrin => D-Glucose. Dextrin + H2O <=> D-Glucose + Dextrin (R01791, EC 3.2.1.3). Catalysed by glucan 1,4-alpha-glucosidase: PEPS_41810.
* Maltodextrin => Maltose. Maltodextrin + H2O <=> Maltose (R11262, EC 3.2.1.1). Catalysed by alpha-amylase: PEPS_31870.
* Sucrose => D-Glucose + D-Fructose. Sucrose + H2O <=> D-Fructose + D-Glucose (R00801, EC 3.2.1.20). Catalysed by alpha-glucosidase: PEPS_28650, PEPS_30940, PEPS_38370, PEPS_41660, PEPS_42860, PEPS_43310, PEPS_45930.
* beta-D-Glucoside => D-Glucose. beta-D-Glucoside + H2O <=> D-Glucose + ROH (R03527, EC 3.2.1.21). Catalysed by beta-glucosidase: PEPS_13650, PEPS_29400, xloA_1, PEPS_30980, xloA_2, PEPS_34660, PEPS_35170, PEPS_35440, PEPS_41030, PEPS_41800, PEPS_42160, xloA_3, PEPS_45300, PEPS_45440.

[Modules complete in this genome]
* Glycogen degradation, glycogen => glucose-6P (M00855)
